L-lysine biosynthesis via DAP pathway in Pseudodesulfovibrio piezophilus C1TLV30

Class: Amino-acid biosynthesis. Proteins placed by automatic annotation (unreviewed entries).

Sub-pathway: (S)-tetrahydrodipicolinate from L-aspartate
Step 1 of 4: aspartate kinase (EC 2.7.2.4). Genes: lysC (BN4_10484, M1WQI7)
  L-aspartate + ATP = 4-phospho-L-aspartate + ADP [RHEA:23776]
Step 2 of 4: aspartate-semialdehyde dehydrogenase (EC 1.2.1.11). Genes: asd (BN4_10122, M1WPZ2)
  L-aspartate 4-semialdehyde + phosphate + NADP(+) = 4-phospho-L-aspartate + NADPH + H(+) [RHEA:24284]
Step 3 of 4: 4-hydroxy-tetrahydrodipicolinate synthase (EC 4.3.3.7). Genes: dapA (BN4_10541, M1WNT8)
  L-aspartate 4-semialdehyde + pyruvate = (2S,4S)-4-hydroxy-2,3,4,5-tetrahydrodipicolinate + H2O + H(+) [RHEA:34171]
Step 4 of 4: 4-hydroxy-tetrahydrodipicolinate reductase (EC 1.17.1.8). Genes: dapB (BN4_10339, M1WQ96)
  (S)-2,3,4,5-tetrahydrodipicolinate + NADP(+) + H2O = (2S,4S)-4-hydroxy-2,3,4,5-tetrahydrodipicolinate + NADPH + H(+) [RHEA:35331]
  (S)-2,3,4,5-tetrahydrodipicolinate + NAD(+) + H2O = (2S,4S)-4-hydroxy-2,3,4,5-tetrahydrodipicolinate + NADH + H(+) [RHEA:35323]

Sub-pathway: LL-2,6-diaminopimelate from (S)-tetrahydrodipicolinate (aminotransferase route)
Step 1 of 1: LL-diaminopimelate aminotransferase (EC 2.6.1.83). Genes: dapL (BN4_10702, M1WP12)
  (2S,6S)-2,6-diaminopimelate + 2-oxoglutarate = (S)-2,3,4,5-tetrahydrodipicolinate + L-glutamate + H2O + H(+) [RHEA:23988]

Sub-pathway: DL-2,6-diaminopimelate from LL-2,6-diaminopimelate
Step 1 of 1: diaminopimelate epimerase (EC 5.1.1.7). Genes: dapF (BN4_11994, M1WQX0)
  (2S,6S)-2,6-diaminopimelate = meso-2,6-diaminopimelate [RHEA:15393]

Sub-pathway: L-lysine from DL-2,6-diaminopimelate
Step 1 of 1: diaminopimelate decarboxylase (EC 4.1.1.20). Genes: lysA (BN4_10710, M1WQX7)
  meso-2,6-diaminopimelate + H(+) = L-lysine + CO2 [RHEA:15101]
